Ureide biosynthesis

Organism: Triticum aestivum
Source: Plant Reactome R-TAE-1119407; GO: ureide biosynthetic process (GO:0010137)

Inferred computationally, by protein orthology, from the curated rice pathway; names of forms and residue numbers follow that pathway's proteins.

Parent pathway: Nucleotide metabolism

Steps, following the curated links (steps without a link are placed after those that make their inputs):

1. Xanthine dehydrogenase
Equation: H2O + NAD+ [cytosol] + xanthine [cytosol] -> H+ [cytosol] + NADH [cytosol] + urate [cytosol]
Catalyst: Homologues of xanthine dehydrogenase [cytosol], xanthine dehydrogenase activity (EC 1.17.1.4)
Where:
  xanthine = 9H-xanthine
  urate = 7,9-dihydro-1H-purine-2,6,8(3H)-trione
  Homologues of xanthine dehydrogenase = any of LOC123049061, TraesCS1D02G192900, LOC123143571, LOC123125438, TraesCS6B02G118300
Followed by: step 2

2. Urate oxidase
Equation: H2O + O2 + urate [peroxisomal matrix] -> 5-hydroxyisouric acid [peroxisomal matrix] + H2O2 [peroxisomal matrix]
Catalyst: Homologues of uricase [peroxisomal matrix], urate oxidase activity (EC 1.7.3.3)
Where:
  Homologues of uricase = any of LOC123079860, LOC100037659, LOC123062701
Followed by: step 3

3. Hydroxyisourate hydrolase
Equation: H2O + 5-hydroxyisouric acid [peroxisomal matrix] -> 5-hydroxy-2-oxo-4-ureido-2,5-dihydro-1H imidazole-5-carboxylate [peroxisomal matrix]
Catalyst: Homologues of Hydroxyisourate hydrolase [peroxisomal matrix], hydroxyisourate hydrolase activity (EC 3.5.2.17)
Where:
  Homologues of Hydroxyisourate hydrolase = any of LOC123097829, TraesCS4B02G199200, TraesCS4A02G104800

4. IMP dehydrogenase
Equation: H2O + NAD+ [plastid stroma] + IMP [plastid stroma] -> NADH [plastid stroma] + XMP [plastid stroma]
Catalyst: Homologues of CBS domain containing protein [plastid], IMP dehydrogenase activity (EC 1.1.1.205)
Where:
  XMP = 5'-xanthylate(2-)
  Homologues of CBS domain containing protein = any of TraesCS2A02G360600, TraesCS3B02G573900, TraesCS3A02G445200, TraesCS3D02G513700, TraesCS3D02G438100

5. IMP dehydrogenase
Equation: H2O + NAD+ [peroxisomal matrix] + IMP [peroxisomal matrix] -> NADH [peroxisomal matrix] + XMP [peroxisomal matrix]
Catalyst: Homologues of CBS domain containing protein [peroxisomal matrix], IMP dehydrogenase activity (EC 1.1.1.205)

Members (19): LOC100037659, LOC123049061, LOC123062701, LOC123079860, LOC123097829, LOC123113512, LOC123123044, LOC123125438, LOC123143571, TraesCS1D02G192900, TraesCS2A02G360600, TraesCS3A02G445200, TraesCS3B02G573900, TraesCS3D02G438100, TraesCS3D02G513700, TraesCS4A02G104800, TraesCS4B02G199200, TraesCS5A02G416300, TraesCS6B02G118300